Organism: Oceanobacillus chungangensis. Proteins placed by automatic annotation (unreviewed entries).

Sub-pathway: glycine from L-serine
Step 1 of 1: glycine hydroxymethyltransferase (EC 2.1.2.1). Genes: glyA (CWR45_04710, A0A3D8PYY2)
  (6R)-5,10-methylene-5,6,7,8-tetrahydrofolate + glycine + H2O = (6S)-5,6,7,8-tetrahydrofolate + L-serine [RHEA:15481]

Pathway: glycine biosynthesis (amino-acid biosynthesis) in Oceanobacillus chungangensis.
